Sesquiterpenoid and triterpenoid biosynthesis - Nonomuraea gerenzanensis
KEGG pathway ngn00909
Organism: Nonomuraea gerenzanensis (Prokaryotes > Bacteria > Actinomycetota > Nonomuraea)
Genes are placed on KEGG's reference pathway by orthology. The organism may not use every step.
Only part of this genome's gene assignments is listed here.
Class: Metabolism > Metabolism of terpenoids and polyketides

Sesquiterpenoids (C15 terpenoids) are a group of terpenoids consisting of three isoprene units. They are derive from farnesyl diphosphate (FPP) and can be cyclized to produce various skeletal structures. Sesquiterpenoid biosynthesis begins with the loss of diphosphate from FPP under the action of sesquiterpene synthesis enzymes, generating an allylic cation that is highly susceptible to intramolecular attacks. Cyclization of the farnesyl cation may take place onto either of the remaining double bonds with the result that 6-, 10-, or 11-membered rings may be formed. Many sesquiterpenoids have been isolated from plants, fungi, marine organisms, and Streptomyces species. This map shows a few examples of acyclic and cyclic sesquiterpenoids.

Reactions
* trans,trans-Farnesyl diphosphate => (1E,4S,5E,7R)-Germacra-1(10),5-dien-11-ol. trans,trans-Farnesyl diphosphate + H2O <=> (1E,4S,5E,7R)-Germacra-1(10),5-dien-11-ol + Diphosphate (R07647, EC 4.2.3.22). Catalysed by germacradienol/geosmin synthase: LCN96_09125, LCN96_54695.
* (1E,4S,5E,7R)-Germacra-1(10),5-dien-11-ol => Geosmin. (1E,4S,5E,7R)-Germacra-1(10),5-dien-11-ol + H2O <=> Geosmin + Acetone (R09487, EC 4.1.99.16). Catalysed by germacradienol/geosmin synthase: LCN96_09125, LCN96_54695.
* trans,trans-Farnesyl diphosphate => (-)-Germacrene D. trans,trans-Farnesyl diphosphate <=> (-)-Germacrene D + Diphosphate (R07648, EC 4.2.3.75). Catalysed by germacradienol/geosmin synthase: LCN96_09125, LCN96_54695.
